KDO(2)-lipid A biosynthesis in Bordetella genomosp. 9

Class: Glycolipid biosynthesis. Proteins placed by automatic annotation (unreviewed entries).

Other members. Genes: acpP (CAL13_14865, A0A1W6Z3D0), acpP (CAL26_07875, A0A261RF12)
